Organism: Brassica napus
Source: MapMan bin assignment (PLAZA 5.0)

Genes assigned to this bin (12):
A01p00130, A06p18060, A06p39430, A07p16750, A07p37580, A09p09480, C01p00170, C06p45340, C07p24480, C07p38840, C08p24660, C09p11170

MapMan bin: RNA processing > RNA modification > dihydrouridylation > tRNA dihydrouridine synthase
Identifier: 16.5.4.1
Parent bin: RNA processing > RNA modification > dihydrouridylation
